Urea cycle in Metabacillus idriensis

Class: Nitrogen metabolism. Proteins placed by automatic annotation (unreviewed entries).

Sub-pathway: L-ornithine and urea from L-arginine
Step 1 of 1: arginase (EC 3.5.3.1). Genes: rocF (GJU41_21285, A0A6I2MDS7)
  L-arginine + H2O = urea + L-ornithine [RHEA:20569]
